RNA processing > RNA modification > histidine-tRNA maturation
Davidia involucrata, MapMan bin assignment (PLAZA 5.0)

Identifier: 16.5.10
Parent bin: RNA processing > RNA modification
Child terms with annotated genes: RNA processing > RNA modification > histidine-tRNA maturation > histidine-tRNA guanylyltransferase (ICA) (1)

RNA processing > RNA modification > histidine-tRNA maturation > histidine-tRNA guanylyltransferase (ICA) (1):
Dinv19467
